# OR9G1
Organism: Homo sapiens
Evidence: text mining, prediction, high-throughput screens or automatic expansion of pathway diagrams; not curated as such by hand
Identifier: Q8NH87
Protein name: Olfactory receptor 9G1

Text-mined or predicted regulation:
Transcription factors without a cited paper, each regulates transcription of OR9G1: MITF, PRDM14 [PAZAR, DoRothEA confidence D]

Intercellular roles and location: cell surface, plasma membrane, receptor, transmembrane